NAD Metabolism in Pedobacter nyackensis DSM 19625
Subsystem of EMBL GEMs Pedobacter nyackensis DSM 19625, a genome-scale metabolic model of Pedobacter nyackensis DSM 19625. It holds 6 reactions and 4 genes.
The model file names no subsystems; reactions are grouped by the subsystem or pathway that their identifiers have in BiGG, VMH, KEGG or MetaCyc, so a group may be only a fragment of its pathway.

1. Nicotinate-mononucleotide adenylyltransferase (NADS2), EC 6.3.5.1
   ATP + Deamino-NAD+ + L-Glutamine + H2O -> AMP + L-Glutamate + H+ + NAD+ + Diphosphate  (cytosol)
   Genes: WP_084287963.1

2. Nicotinamide ribonucleotide phosphohydrolase (NMNHYD), EC 3.1.3.5
   H2O + NMN -> Phosphate + N Ribosylnicotinamide C11H15N2O5  (cytosol)
   Genes: WP_084289439.1 or WP_084289663.1

3. Purine nucleoside phosphorylase (PNP), EC 2.4.2.1
   Phosphate + N Ribosylnicotinamide C11H15N2O5 <-> H+ + Nicotinamide + Alpha-D-Ribose 1-phosphate  (cytosol)
   Genes: WP_084287498.1

4. Nucleotide phosphatase (NP1), EC 2.4.2.1
   H+ + Nicotinate + Alpha-D-Ribose 1-phosphate -> Phosphate + Nicotinate D-ribonucleoside  (cytosol)
   Genes: WP_084287498.1

5. Nicotinate D-ribonucleotide synthase (ATP) (NICRNS), EC 2.7.1.173
   ATP + Nicotinate D-ribonucleoside -> ADP + H+ + Nicotinate D-ribonucleotide  (cytosol)
   Genes: WP_084289663.1

6. 5'-nucleotidase (NT5C), EC 3.1.3.5
   H2O + Nicotinate D-ribonucleotide -> Phosphate + Nicotinate D-ribonucleoside  (cytosol)
   Genes: WP_084289439.1 or WP_084289663.1